Glycolysis in Mycoplasma todarodis

Class: Carbohydrate degradation. Proteins placed by automatic annotation (unreviewed entries).

Sub-pathway: D-glyceraldehyde 3-phosphate and glycerone phosphate from D-glucose
Step 2 of 4: glucose-6-phosphate isomerase (EC 5.3.1.9). Genes: pgi (C4B25_04650, A0A4R0XN07)
  alpha-D-glucose 6-phosphate = beta-D-fructose 6-phosphate [RHEA:11816]
Step 3 of 4: 6-phosphofructokinase (EC 2.7.1.11). Genes: pfkA (C4B25_03955, A0A4R0XIR7), C4B25_01135 (A0A4R0XUT0)
  beta-D-fructose 6-phosphate + ATP = beta-D-fructose 1,6-bisphosphate + ADP + H(+) [RHEA:16109]

Sub-pathway: D-glyceraldehyde 3-phosphate from glycerone phosphate
Step 1 of 1: triose-phosphate isomerase (EC 5.3.1.1). Genes: tpiA (C4B25_04515, A0A4V2NHW0)
  D-glyceraldehyde 3-phosphate = dihydroxyacetone phosphate [RHEA:18585]

Sub-pathway: pyruvate from D-glyceraldehyde 3-phosphate
Step 2 of 5: phosphoglycerate kinase (EC 2.7.2.3). Genes: pgk (C4B25_04505, A0A4R0XIF9)
  (2R)-3-phosphoglycerate + ATP = (2R)-3-phospho-glyceroyl phosphate + ADP [RHEA:14801]
Step 3 of 5: phosphoglycerate mutase (2,3-diphosphoglycerate-dependent) (EC 5.4.2.11); phosphoglycerate mutase (2,3-diphosphoglycerate-independent) (EC 5.4.2.12). Genes: gpmI (C4B25_03120, A0A4R0XJD5)
  (2R)-2-phosphoglycerate = (2R)-3-phosphoglycerate [RHEA:15901]

Not placed at a step:
Other members. Genes: C4B25_03100 (A0A4R0XMQ0), C4B25_01385 (A0A4R0XST0)
